DTTP biosynthesis in Faecalibacterium langellae

Class: Pyrimidine metabolism. Proteins placed by automatic annotation (unreviewed entries).

Member: thymidylate synthase (FAD) (EC 2.1.1.148). Genes: thyX (CGS46_10295, A0A2A6Z9J1)
  dUMP + (6R)-5,10-methylene-5,6,7,8-tetrahydrofolate + NADPH + H(+) = dTMP + (6S)-5,6,7,8-tetrahydrofolate + NADP(+) [RHEA:29043]
